Pyruvate metabolism - Rhodococcus qingshengii
KEGG pathway rqi00620
Organism: Rhodococcus qingshengii (Prokaryotes > Bacteria > Actinomycetota > Rhodococcus)
Derived from the reference map by orthology, which does not show that the pathway is active here.
Class: Metabolism > Carbohydrate metabolism

Pyruvate oxidation, pyruvate => acetyl-CoA (module M00307, complete in this genome):
1. Pyruvate + Thiamin diphosphate => 2-(alpha-Hydroxyethyl)thiamine diphosphate. Pyruvate + Thiamin diphosphate <=> 2-(alpha-Hydroxyethyl)thiamine diphosphate + CO2 (R00014, EC 1.2.4.1). Catalysed by pyruvate dehydrogenase E1 component: C1M55_00310, aceE (C1M55_18085).
2. 2-(alpha-Hydroxyethyl)thiamine diphosphate + Enzyme N6-(lipoyl)lysine <=> [Dihydrolipoyllysine-residue acetyltransferase] S-acetyldihydrolipoyllysine + Thiamin diphosphate (R03270, EC 1.2.4.1). Catalysed by pyruvate dehydrogenase E1 component: C1M55_00310, aceE.
3. [Dihydrolipoyllysine-residue acetyltransferase] S-acetyldihydrolipoyllysine <=> Acetyl-CoA + Enzyme N6-(dihydrolipoyl)lysine. Acetyl-CoA + Enzyme N6-(dihydrolipoyl)lysine <=> CoA + [Dihydrolipoyllysine-residue acetyltransferase] S-acetyldihydrolipoyllysine (R02569, EC 2.3.1.12). Catalysed by pyruvate dehydrogenase E2 component (dihydrolipoyllysine-residue acetyltransferase): C1M55_23125, sucB (C1M55_17810).
  Alternative to steps 1-3: Pyruvate => Acetyl-CoA. Pyruvate + CoA + NAD+ <=> Acetyl-CoA + CO2 + NADH + H+ (R00209, EC 1.2.1.104). Catalysed by pyruvate dehydrogenase E1 component: C1M55_00310, aceE; dihydrolipoyl dehydrogenase: lpdA (C1M55_25440), lpdA (C1M55_07790), lpdA (C1M55_23120), lpdA (C1M55_30485); pyruvate dehydrogenase E2 component (dihydrolipoyllysine-residue acetyltransferase): C1M55_23125, sucB.
4. Enzyme N6-(dihydrolipoyl)lysine <=> Enzyme N6-(lipoyl)lysine. Enzyme N6-(dihydrolipoyl)lysine + NAD+ <=> Enzyme N6-(lipoyl)lysine + NADH + H+ (R07618, EC 1.8.1.4). Catalysed by dihydrolipoyl dehydrogenase: lpdA.

Phosphate acetyltransferase-acetate kinase pathway, acetyl-CoA => acetate (module M00579, complete in this genome):
1. Acetyl-CoA <=> Acetyl phosphate. Acetyl-CoA + Orthophosphate <=> CoA + Acetyl phosphate (R00230, EC 2.3.1.8). Catalysed by phosphate acetyltransferase: C1M55_07465.
2. Acetyl phosphate <=> Acetate. ATP + Acetate <=> ADP + Acetyl phosphate (R00315, EC 2.7.2.1). Catalysed by acetate kinase: C1M55_07470.

CAM (Crassulacean acid metabolism), dark (module M00168, complete in this genome):
1. Phosphoenolpyruvate + CO2 => Oxaloacetate. Orthophosphate + Oxaloacetate <=> H2O + Phosphoenolpyruvate + CO2 (R00345, EC 4.1.1.31). Catalysed by phosphoenolpyruvate carboxylase: C1M55_15120.
2. Oxaloacetate <=> (S)-Malate. (S)-Malate + NAD+ <=> Oxaloacetate + NADH + H+ (R00342, EC 1.1.1.37). Catalysed by malate dehydrogenase: C1M55_14635.

Further reactions:
  Phosphoenolpyruvate => Pyruvate. ATP + Pyruvate <=> ADP + Phosphoenolpyruvate (R00200, EC 2.7.1.40). Catalysed by pyruvate kinase: pyk (C1M55_16655).
  Acetyl phosphate => Acetate. Acetyl phosphate + H2O <=> Acetate + Orthophosphate (R00317, EC 3.6.1.7). Catalysed by acylphosphatase: C1M55_12705.
  Acetate <=> Acetyl adenylate. ATP + Acetate <=> Diphosphate + Acetyl adenylate (R00316, EC 6.2.1.1). Catalysed by acetyl-CoA synthetase: acs (C1M55_02775), C1M55_12980, C1M55_29340.
  Acetyl adenylate <=> Acetyl-CoA. Acetyl adenylate + CoA <=> AMP + Acetyl-CoA (R00236, EC 6.2.1.1). Catalysed by acetyl-CoA synthetase: acs, C1M55_12980, C1M55_29340.
  Acetyl-CoA => Acetoacetyl-CoA. 2 Acetyl-CoA <=> CoA + Acetoacetyl-CoA (R00238, EC 2.3.1.9). Catalysed by acetyl-CoA C-acetyltransferase: C1M55_25770, C1M55_26145, C1M55_26260, C1M55_01065, C1M55_06015, C1M55_02155, C1M55_02260, C1M55_04430, C1M55_04600, C1M55_04625, C1M55_05530, C1M55_26675, C1M55_27635, C1M55_22640, C1M55_19310, C1M55_21060, C1M55_21905, C1M55_22635, C1M55_28955.
  Acetyl-CoA => (S)-Malate. (S)-Malate + CoA <=> Acetyl-CoA + H2O + Glyoxylate (R00472, EC 2.3.3.9). Catalysed by malate synthase: C1M55_16050.
  (S)-Malate <=> Pyruvate. (S)-Malate + NAD+ <=> Pyruvate + CO2 + NADH + H+ (R00214, EC 1.1.1.38). Catalysed by malate dehydrogenase (oxaloacetate-decarboxylating): C1M55_20395.
  Pyruvate => Oxaloacetate. ATP + Pyruvate + HCO3- <=> ADP + Orthophosphate + Oxaloacetate (R00344, EC 6.4.1.1). Catalysed by pyruvate carboxylase: C1M55_12655.
  Pyruvate => Acetate. Pyruvate + Ubiquinone + H2O <=> Acetate + Ubiquinol + CO2 (R03145, EC 1.2.5.1). Catalysed by pyruvate dehydrogenase (quinone): C1M55_17370.
  Acetate <=> Acetyl-CoA. Succinyl-CoA + Acetate <=> Acetyl-CoA + Succinate (R10343, EC 2.8.3.18). Catalysed by succinyl-CoA:acetate CoA-transferase: C1M55_28550.
  Acetyl-CoA => Malonyl-CoA. ATP + Acetyl-CoA + HCO3- <=> ADP + Orthophosphate + Malonyl-CoA (R00742, EC 6.4.1.2). Catalysed by acetyl-CoA carboxylase biotin carboxyl carrier protein: C1M55_11125; acetyl-CoA/propionyl-CoA/long-chain acyl-CoA carboxylase, biotin carboxylase, biotin carboxyl carrier protein: C1M55_10790, C1M55_06175; acetyl-CoA/propionyl-CoA carboxylase carboxyl transferase subunit: C1M55_18110.
  Acetyl-CoA => alpha-Isopropylmalate. alpha-Isopropylmalate + CoA <=> Acetyl-CoA + 3-Methyl-2-oxobutanoic acid + H2O (R01213, EC 2.3.3.13). Catalysed by 2-isopropylmalate synthase: leuA (C1M55_02310), C1M55_05290.
  Phosphoenolpyruvate => Pyruvate. Nucleoside triphosphate + Pyruvate <=> NDP + Phosphoenolpyruvate (R02320, EC 2.7.1.40). Catalysed by pyruvate kinase: pyk.
  Oxaloacetate <=> Phosphoenolpyruvate. GTP + Oxaloacetate <=> GDP + Phosphoenolpyruvate + CO2 (R00431, EC 4.1.1.32). Catalysed by phosphoenolpyruvate carboxykinase (GTP): C1M55_05380.
  Oxaloacetate <=> Phosphoenolpyruvate. ITP + Oxaloacetate <=> IDP + Phosphoenolpyruvate + CO2 (R00726, EC 4.1.1.32). Catalysed by phosphoenolpyruvate carboxykinase (GTP): C1M55_05380.
  (S)-Malate <=> Fumarate. (S)-Malate <=> Fumarate + H2O (R01082, EC 4.2.1.2). Catalysed by fumarate hydratase, class I: C1M55_20780; fumarate hydratase, class II: aspA (C1M55_20920).
  (S)-Malate <=> Oxaloacetate. (S)-Malate + FAD <=> Oxaloacetate + FADH2 (R01257, EC 1.1.5.4). Catalysed by malate dehydrogenase (quinone): C1M55_13185, mqo (C1M55_26710).
  (S)-Lactate => Acetate. (S)-Lactate + Oxygen <=> Acetate + CO2 + H2O (R00319, EC 1.13.12.4). Catalysed by lactate 2-monooxygenase: C1M55_01325.
  (S)-Lactate <=> Pyruvate. (S)-Lactate + NAD+ <=> Pyruvate + NADH + H+ (R00703, EC 1.1.1.27). Catalysed by L-lactate dehydrogenase: C1M55_20815.
  Ethanol <=> Acetaldehyde. Ethanol + NADP+ <=> Acetaldehyde + NADPH + H+ (R00746, EC 1.1.1.2). Catalysed by alcohol dehydrogenase (NADP+): C1M55_07990.
  Acetaldehyde <=> Acetyl-CoA. Acetaldehyde + CoA + NAD+ <=> Acetyl-CoA + NADH + H+ (R00228, EC 1.2.1.10). Catalysed by acetaldehyde dehydrogenase: C1M55_04080, C1M55_29420.
  Acetaldehyde <=> Acetate. Acetaldehyde + NAD+ + H2O <=> Acetate + NADH + H+ (R00710, EC 1.2.1.3). Catalysed by aldehyde dehydrogenase (NAD+): C1M55_16835, C1M55_02905, C1M55_02975, C1M55_05435, C1M55_29270.
  Acetaldehyde <=> Acetate. Acetaldehyde + NADP+ + H2O <=> Acetate + NADPH + H+ (R00711, EC 1.2.1.-). Catalysed by aldehyde dehydrogenase: C1M55_09155.
  Ethanol <=> Acetaldehyde. Ethanol + NAD+ <=> Acetaldehyde + NADH + H+ (R00754, EC 1.1.1.1). Catalysed by S-(hydroxymethyl)glutathione dehydrogenase / alcohol dehydrogenase: C1M55_18125; alcohol dehydrogenase, propanol-preferring: C1M55_12475, C1M55_29005.
  (R)-S-Lactoylglutathione => (R)-Lactate. (R)-S-Lactoylglutathione + H2O <=> Glutathione + (R)-Lactate (R01736, EC 3.1.2.6). Catalysed by hydroxyacylglutathione hydrolase: C1M55_14620, C1M55_06285.

Modules complete in this genome:
  Phosphate acetyltransferase-acetate kinase pathway, acetyl-CoA => acetate (M00579)
  CAM (Crassulacean acid metabolism), dark (M00168)
  Pyruvate oxidation, pyruvate => acetyl-CoA (M00307)
